Organism: Spirosoma terrae. Proteins placed by automatic annotation (unreviewed entries).

Sub-pathway: L-glutamate from L-proline
Step 2 of 2: L-glutamate gamma-semialdehyde dehydrogenase (EC 1.2.1.88). Genes: pruA (GK108_30925, A0A6L9LIU8)
  L-glutamate 5-semialdehyde + NAD(+) + H2O = L-glutamate + NADH + 2 H(+) [RHEA:30235]

Pathway: L-proline degradation into L-glutamate (amino-acid degradation) in Spirosoma terrae.
